# Thiamine metabolism - Methylovulum psychrotolerans
KEGG pathway mpsy00730
Organism: Methylovulum psychrotolerans (Prokaryotes > Bacteria > other Gammaproteobacteria > Methylovulum)
Projected from a reference pathway through KEGG orthologs, so not all of it need apply to this organism.
Class: Metabolism > Metabolism of cofactors and vitamins

Thiamine biosynthesis, prokaryotes, AIR (+ DXP/glycine) => TMP/TPP (module M00895, partly present):
1. Sulfur-carrier protein => Adenylyl-[sulfur-carrier protein]. Reaction R07459. No gene is listed for this step.
2. Adenylyl-[sulfur-carrier protein] => Thiocarboxy-[sulfur-carrier protein]. Reaction R07461. No gene is listed for this step.
3. New starting compound: Glycine => Iminoglycine. Glycine + Oxygen <=> Iminoglycine + Hydrogen peroxide (R07463, EC 1.4.3.19). Catalysed by glycine oxidase: thiO (CEK71_10300), CEK71_13310.
4. 1-Deoxy-D-xylulose 5-phosphate + Iminoglycine + Thiocarboxy-[sulfur-carrier protein] => 2-[(2R,5Z)-2-Carboxy-4-methylthiazol-5(2H)-ylidene]ethyl phosphate. 1-Deoxy-D-xylulose 5-phosphate + Iminoglycine + Thiocarboxy-[sulfur-carrier protein] <=> 2-[(2R,5Z)-2-Carboxy-4-methylthiazol-5(2H)-ylidene]ethyl phosphate + Sulfur-carrier protein + 2 H2O (R10247, EC 2.8.1.10). Catalysed by thiazole synthase: thiS (CEK71_05920).
5. 2-[(2R,5Z)-2-Carboxy-4-methylthiazol-5(2H)-ylidene]ethyl phosphate => 2-(2-Carboxy-4-methylthiazol-5-yl)ethyl phosphate. Reaction R09977. No gene is listed for this step.
6. New starting compound: Aminoimidazole ribotide => 4-Amino-2-methyl-5-(phosphooxymethyl)pyrimidine. Aminoimidazole ribotide + S-Adenosyl-L-methionine <=> 4-Amino-2-methyl-5-(phosphooxymethyl)pyrimidine + 5'-Deoxyadenosine + L-Methionine + Formate + CO (R03472, EC 4.1.99.17). Catalysed by phosphomethylpyrimidine synthase: CEK71_09515.
7. 4-Amino-2-methyl-5-(phosphooxymethyl)pyrimidine => 4-Amino-5-hydroxymethyl-2-methylpyrimidine diphosphate. ATP + 4-Amino-2-methyl-5-(phosphooxymethyl)pyrimidine <=> ADP + 4-Amino-5-hydroxymethyl-2-methylpyrimidine diphosphate (R04509, EC 2.7.4.7). Catalysed by hydroxymethylpyrimidine/phosphomethylpyrimidine kinase: CEK71_02585.
8. 4-Amino-5-hydroxymethyl-2-methylpyrimidine diphosphate + 2-(2-Carboxy-4-methylthiazol-5-yl)ethyl phosphate => Thiamin monophosphate. 4-Amino-5-hydroxymethyl-2-methylpyrimidine diphosphate + 2-(2-Carboxy-4-methylthiazol-5-yl)ethyl phosphate <=> Thiamin monophosphate + Diphosphate + CO2 (R10712, EC 2.5.1.3). Catalysed by thiamine-phosphate pyrophosphorylase: CEK71_02580.
9. Thiamin monophosphate => Thiamin diphosphate. ATP + Thiamin monophosphate <=> ADP + Thiamin diphosphate (R00617, EC 2.7.4.16). Catalysed by thiamine-monophosphate kinase: thiL (CEK71_00815).

Thiamine salvage pathway, HMP/HET => TMP (module M00899, partly present):
1. 5-(2-Hydroxyethyl)-4-methylthiazole => 4-Methyl-5-(2-phosphooxyethyl)thiazole. Reaction R04448. No gene is listed for this step.
2. New starting compound: 4-Amino-5-hydroxymethyl-2-methylpyrimidine => 4-Amino-2-methyl-5-(phosphooxymethyl)pyrimidine. ATP + 4-Amino-5-hydroxymethyl-2-methylpyrimidine <=> ADP + 4-Amino-2-methyl-5-(phosphooxymethyl)pyrimidine (R03471, EC 2.7.1.49). Catalysed by hydroxymethylpyrimidine/phosphomethylpyrimidine kinase: CEK71_02585.
3. 4-Amino-2-methyl-5-(phosphooxymethyl)pyrimidine => 4-Amino-5-hydroxymethyl-2-methylpyrimidine diphosphate. Reaction R04509 (CEK71_02585), as in step 7 of module M00895.
4. 4-Amino-5-hydroxymethyl-2-methylpyrimidine diphosphate + 4-Methyl-5-(2-phosphooxyethyl)thiazole => Thiamin monophosphate. 4-Amino-5-hydroxymethyl-2-methylpyrimidine diphosphate + 4-Methyl-5-(2-phosphooxyethyl)thiazole <=> Diphosphate + Thiamin monophosphate (R03223, EC 2.5.1.3). Catalysed by thiamine-phosphate pyrophosphorylase: CEK71_02580.

Further reactions:
- Thiamin monophosphate => Thiamine. Thiamin monophosphate + H2O <=> Thiamine + Orthophosphate (R02135, EC 3.1.3.1, 3.1.3.100). Catalysed by alkaline phosphatase: CEK71_12620; ribosome biogenesis GTPase / thiamine phosphate phosphatase: rsgA (CEK71_08655).
- Thiamin diphosphate => Thiamin monophosphate. Thiamin diphosphate + H2O <=> Thiamin monophosphate + Orthophosphate (R00615, EC 3.6.1.-). Catalysed by ribosome biogenesis GTPase / thiamine phosphate phosphatase: rsgA.
- Thiamin diphosphate => Thiamin triphosphate. Thiamin diphosphate + ADP <=> Thiamin triphosphate + AMP (R11319, EC 2.7.4.3). Catalysed by adenylate kinase: CEK71_02575.
- D-Glyceraldehyde 3-phosphate + Pyruvate => 1-Deoxy-D-xylulose 5-phosphate. Pyruvate + D-Glyceraldehyde 3-phosphate <=> 1-Deoxy-D-xylulose 5-phosphate + CO2 (R05636, EC 2.2.1.7). Catalysed by 1-deoxy-D-xylulose-5-phosphate synthase: CEK71_04345, CEK71_04620.
- [Enzyme]-cysteine + L-Cysteine => [Enzyme]-S-sulfanylcysteine. [Enzyme]-cysteine + L-Cysteine <=> [Enzyme]-S-sulfanylcysteine + L-Alanine (R07460, EC 2.8.1.7). Catalysed by cysteine desulfurase: CEK71_07775, nifS (CEK71_08160).

Compounds on the reference map, across all species:
NAD+; Pyridoxal phosphate; Pyruvate; Glycine; Thiamin diphosphate; L-Tyrosine; L-Cysteine; D-Glyceraldehyde 3-phosphate; Thiamine; Thiamin monophosphate; 4-Amino-5-hydroxymethyl-2-methylpyrimidine; Thiamine acetic acid; Thiamin triphosphate; Aminoimidazole ribotide; 5-(2-Hydroxyethyl)-4-methylthiazole; 4-Methyl-5-(2-phosphooxyethyl)thiazole; 4-Amino-2-methyl-5-(phosphooxymethyl)pyrimidine; 4-Amino-5-hydroxymethyl-2-methylpyrimidine diphosphate; Thiamine aldehyde; 1-Deoxy-D-xylulose 5-phosphate; Iminoglycine; Sulfur-carrier protein; [Enzyme]-cysteine; [Enzyme]-S-sulfanylcysteine; Adenylyl-[sulfur-carrier protein]; Thiocarboxy-[sulfur-carrier protein]; N-Formyl-4-amino-5-aminomethyl-2-methylpyrimidine; 2-[(2R,5Z)-2-Carboxy-4-methylthiazol-5(2H)-ylidene]ethyl phosphate; 2-(2-Carboxy-4-methylthiazol-5-yl)ethyl phosphate; 4-Amino-5-aminomethyl-2-methylpyrimidine; ADP-5-ethyl-4-methylthiazole-2-carboxylate

Related pathways:
- Glycolysis / Gluconeogenesis; Purine metabolism; Glycine, serine and threonine metabolism; Cysteine and methionine metabolism; Phenylalanine, tyrosine and tryptophan biosynthesis; Vitamin B6 metabolism
